One subsystem of AGORA2 Campylobacter coli YH501, a genome-scale metabolic model of Campylobacter coli YH501, version 2.01: 12 reactions and 10 genes.

1. 3-deoxy-D-arabino-heptulosonate 7-phosphate synthetase, EC 4.1.2.15
   D-Erythrose 4-phosphate + Water + Phosphoenolpyruvate => 2-Dehydro-3-deoxy-D-arabino-heptonate 7-phosphate + hydrogenphosphate  (cytosol)
   Genes: Campylobacter_coli_YH501__.RAST.CDS.1074 and unknown genes
   MetaNetX MNXR1486

2. 3-dehydroquinate synthase, EC 4.2.3.4
   2-Dehydro-3-deoxy-D-arabino-heptonate 7-phosphate => 3-Dehydroquinate + hydrogenphosphate  (cytosol)
   Genes: Campylobacter_coli_YH501__.RAST.CDS.801
   MetaNetX MNXR1594

3. 3-dehydroquinate dehydratase, irreversible, EC 4.2.1.10
   3-Dehydroquinate => 3-Dehydroshikimate + Water  (cytosol)
   Genes: Campylobacter_coli_YH501__.RAST.CDS.66
   MetaNetX MNXR55233

4. shikimate dehydrogenase, EC 1.1.1.25
   3-Dehydroshikimate + proton + Nicotinamide adenine dinucleotide phosphate - reduced <=> Nicotinamide adenine dinucleotide phosphate + Shikimate  (cytosol)
   Genes: Campylobacter_coli_YH501__.RAST.CDS.1351
   MetaNetX MNXR55917

5. shikimate kinase, EC 2.7.1.71
   ATP + Shikimate => ADP + proton + Shikimate 5-phosphate  (cytosol)
   Genes: Campylobacter_coli_YH501__.RAST.CDS.1371
   MetaNetX MNXR4842

6. 3-phosphoshikimate 1-carboxyvinyltransferase, EC 2.5.1.19
   Phosphoenolpyruvate + Shikimate 5-phosphate <=> 5-O-(1-Carboxyvinyl)-3-phosphoshikimate + hydrogenphosphate  (cytosol)
   Genes: Campylobacter_coli_YH501__.RAST.CDS.875
   MetaNetX MNXR4464

7. chorismate synthase, EC 4.2.3.5
   5-O-(1-Carboxyvinyl)-3-phosphoshikimate => chorismate + hydrogenphosphate  (cytosol)
   Genes: Campylobacter_coli_YH501__.RAST.CDS.124
   MetaNetX MNXR1160

8. chorismate mutase, EC 5.4.99.5
   chorismate => Prephenate  (cytosol)
   MetaNetX MNXR1159

9. L-arogenate:2-oxoglutarate aminotransferase, EC 2.6.1.57
   L-Arogenate + Oxaloacetate <=> L-aspartate + Prephenate  (cytosol)
   Genes: Campylobacter_coli_YH501__.RAST.CDS.1443
   MetaNetX MNXR8691

10. prephenate dehydratase, EC 4.2.1.51
   proton + Prephenate => Carbon dioxide + Water + keto-phenylpyruvate  (cytosol)
   Genes: Campylobacter_coli_YH501__.RAST.CDS.1444
   MetaNetX MNXR4404

11. Phenylalanine Transaminase, EC 2.6.1.1, 2.6.1.42, 2.6.1.5, 2.6.1.57, 2.6.1.58, 2.6.1.9
   2-Oxoglutarate + L-phenylalanine <=> L-glutamate + keto-phenylpyruvate  (cytosol)
   Genes: Campylobacter_coli_YH501__.RAST.CDS.1443 and Campylobacter_coli_YH501__.RAST.CDS.1443
   Rhea 25155; KEGG R00694; MetaNetX MNXR102631

12. 4-hydroxy-2-oxopentanoate aldolase, EC 4.1.3.39
   4-Hydroxy-2-oxopentanoate => Acetaldehyde + Pyruvate  (cytosol)
   Genes: Campylobacter_coli_YH501__.RAST.CDS.351
   MetaNetX MNXR2997

Subsystem: Phenylalanine metabolism